One subsystem of EMBL GEMs Actinoplanes globisporus DSM 43857, a genome-scale metabolic model of Actinoplanes globisporus DSM 43857: 4 reactions and 6 genes.
The model file names no subsystems; reactions are grouped by the subsystem or pathway that their identifiers have in BiGG, VMH, KEGG or MetaCyc, so a group may be only a fragment of its pathway.

1. 2-oxoglutarate synthase (rev), EC 1.2.7.3
   2-Oxoglutarate + CoA + H+ + Oxidized ferredoxin -> CO2 + Succinyl-CoA + Reduced ferredoxin  (cytosol)

2. Pyruvate carboxylase, EC 6.4.1.1
   ATP + Bicarbonate + Pyruvate -> ADP + H+ + Oxaloacetate + Phosphate  (cytosol)
   Genes: WP_020510779.1 or WP_020513717.1 or WP_040432582.1

3. Pyruvate dehydrogenase (dihydrolipoamide dehydrogenase) reversible, EC 1.8.1.4
   NAD+ + Dihydrolipoamide -> H+ + NADH + Lipoamide  (cytosol)
   Genes: WP_020512597.1 or (WP_020512843.1 and WP_040434008.1)

4. Oxoglutarate dehydrogenase (lipoamide), EC 1.2.4.2
   2-Oxoglutarate + H+ + Lipoamide <-> CO2 + S Succinyldihydrolipoamide  (cytosol)

Genes: WP_020510779.1, WP_020513717.1, WP_040432582.1, WP_020512597.1, WP_020512843.1, WP_040434008.1

Subsystem: TCA cycle